UMP biosynthesis via de novo pathway in Aspergillus uvarum CBS 121591

Class: Pyrimidine metabolism. Proteins placed by automatic annotation (unreviewed entries).

Sub-pathway: (S)-dihydroorotate from bicarbonate
Step 2 of 3: aspartate carbamoyltransferase (EC 2.1.3.2); carbamoyl-phosphate synthase (glutamine-hydrolyzing) (EC 6.3.5.5); carbamoyl-phosphate synthase (ammonia) (EC 6.3.4.16); glutaminase (EC 3.5.1.2). Genes: BO82DRAFT_280071 (A0A319CFN6)
  carbamoyl phosphate + L-aspartate = N-carbamoyl-L-aspartate + phosphate + H(+) [RHEA:20013]
  hydrogencarbonate + L-glutamine + 2 ATP + H2O = carbamoyl phosphate + L-glutamate + 2 ADP + phosphate + 2 H(+) [RHEA:18633]
  hydrogencarbonate + NH4(+) + 2 ATP = carbamoyl phosphate + 2 ADP + phosphate + 2 H(+) [RHEA:18029]
  L-glutamine + H2O = L-glutamate + NH4(+) [RHEA:15889]

Sub-pathway: orotate from (S)-dihydroorotate (quinone route)
Step 1 of 1: dihydroorotate dehydrogenase (quinone) (EC 1.3.5.2). Genes: BO82DRAFT_331757 (A0A319CHX3)
  (S)-dihydroorotate + a quinone = orotate + a quinol [RHEA:30187]

Sub-pathway: UMP from orotate
Step 1 of 2: orotate phosphoribosyltransferase (EC 2.4.2.10). Genes: BO82DRAFT_356429 (A0A319CV30)
  orotidine 5'-phosphate + diphosphate = orotate + 5-phospho-alpha-D-ribose 1-diphosphate [RHEA:10380]
Step 2 of 2: orotidine-5'-phosphate decarboxylase (EC 4.1.1.23). Genes: BO82DRAFT_429447 (A0A319CR75)
  orotidine 5'-phosphate + H(+) = UMP + CO2 [RHEA:11596]

Not placed at a step:
Other members. Genes: BO82DRAFT_297083 (A0A319BU17)
